# Cell cycle organisation > DNA replication > endoreduplication > somatic DNA topoisomerase VI complex

Organism: Brassica rapa
Source: MapMan bin assignment (PLAZA 5.0)

Cell cycle organisation > DNA replication > endoreduplication > somatic DNA topoisomerase VI complex > subunit TOP6A (1):
BraA10t45327Z

Cell cycle organisation > DNA replication > endoreduplication > somatic DNA topoisomerase VI complex > subunit TOP6B (1):
- BraA05t21683Z

Identifier: 13.2.6.1
Parent bin: Cell cycle organisation > DNA replication > endoreduplication
Child terms with annotated genes: Cell cycle organisation > DNA replication > endoreduplication > somatic DNA topoisomerase VI complex > subunit TOP6A (1); Cell cycle organisation > DNA replication > endoreduplication > somatic DNA topoisomerase VI complex > subunit TOP6B (1)
